# Pseudomonas aeruginosa M8A4

Carbohydrate-active enzymes of this genome, by CAZy family (locus or protein name [GenBank protein]).
Taxonomy ID: 287
Lineage: cellular organisms; Bacteria; Pseudomonadati; Pseudomonadota; Gammaproteobacteria; Pseudomonadales; Pseudomonadaceae; Pseudomonas; group; Pseudomonas aeruginosa
Glycoside Hydrolases (GH) in 28 proteins; GlycosylTransferases (GT) in 48 proteins; Polysaccharide Lyases (PL) in 3 proteins; Carbohydrate Esterases (CE) in 4 proteins; Auxiliary Activitys (AA) in 1 proteins; Carbohydrate-Binding Modules (CBM) in 12 proteins

GH3
  A6747_19500 [ARN42188.1]
GH13
  A6747_13945 [ARN41135.1]
  A6747_13890 [ARN41125.1]
  A6747_13895 [ARN41126.1]
GH17+GT2
  A6747_08790 [ARN40157.1]
GH18+CBM12
  A6747_14760 [ARN41292.1]
GH19
  A6747_26110 [ARN43435.1]
GH23
  A6747_19575 [ARN42203.1]
  A6747_23285 [ARN42904.1]
  A6747_18770 [ARN42051.1]
GH23+CBM50+CBM50+CBM50
  A6747_12190 [ARN40802.1]
GH37
  A6747_15340 (TreA) [ARN41403.1]
GH39
  A6747_14445 [ARN41232.1]
GH50
  A6747_08165 [ARN40037.1]
GH73
  A6747_08365 [ARN40076.1]
GH77
  A6747_13950 [ARN41136.1]
GH102
  A6747_09155 [ARN40229.1]
GH103
  A6747_08830 [ARN40165.1]
  A6747_24545 [ARN43139.1]
  A6747_05410 [ARN39525.1]
  A6747_24505 [ARN43131.1]
GH166+CE21
  A6747_19800 [ARN44130.1]
GH186
  A6747_02025 (MdoG) [ARN38890.1]
GHnc
  A6747_14410 [ARN41225.1]
  A6747_19280 [ARN44127.1]
  A6747_24540 [ARN43138.1]
GT1
  A6747_21945 [ARN42642.1]
GT2
  A6747_09615 [ARN40314.1]
  A6747_06470 [ARN39722.1]
  A6747_03360 [ARN39143.1]
  A6747_22155 [ARN44144.1]
  A6747_14425 [ARN41228.1]
  A6747_22215 [ARN42694.1]
  A6747_07995 [ARN40005.1]
  A6747_08630 [ARN40126.1]
  A6747_02030 [ARN38891.1]
  A6747_02420 [ARN38967.1]
GT2+GT2
  A6747_08420 [ARN40086.1]
GT4
  A6747_14450 [ARN41233.1]
  A6747_16440 [ARN41607.1]
  A6747_14440 [ARN41231.1]
  A6747_09620 [ARN40315.1]
  A6747_20240 [ARN42323.1]
  A6747_16445 [ARN41608.1]
  A6747_02400 [ARN38964.1]
  A6747_16400 [ARN41599.1]
  A6747_06095 [ARN39659.1]
  A6747_09610 [ARN40313.1]
  A6747_20570 [ARN42385.1]
  A6747_02370 [ARN38958.1]
  A6747_20235 [ARN42322.1]
  A6747_07145 [ARN39847.1]
  A6747_16435 [ARN41606.1]
  A6747_19775 [ARN42242.1]
  A6747_09590 [ARN40310.1]
  A6747_16405 [ARN41600.1]
  A6747_14455 [ARN41234.1]
GT5
  A6747_13960 [ARN41138.1]
GT9
  A6747_02360 [ARN38956.1]
  A6747_02365 [ARN38957.1]
GT19
  A6747_22675 [ARN42784.1]
GT28
  A6747_05575 [ARN39557.1]
GT30
  A6747_02485 [ARN38980.1]
GT35
  A6747_13850 [ARN41117.1]
GT51
  A6747_27475 [ARN44168.1]
  A6747_03985 [ARN44044.1]
  A6747_02190 [ARN38923.1]
GT83
  A6747_22230 [ARN42697.1]
GT104
  A6747_18640 [ARN42027.1]
GT119
  A6747_05570 [ARN39556.1]
  A6747_24550 [ARN43140.1]
GT121
  A6747_02425 [ARN38968.1]
GT131
  A6747_21350 [ARN42535.1]
PL5
  A6747_22185 (AlgL) [ARN42688.1]
PL7
  A6747_08810 [ARN40161.1]
  A6747_12020 [ARN40774.1]
CE4
  A6747_10250 [ARN40437.1]
CE9
  A6747_23255 [ARN42898.1]
CE11
  A6747_05605 [ARN39563.1]
AA10+CBM73
  A6747_07195 [ARN39857.1]
CBM48+GH13
  A6747_13935 [ARN41133.1]
  A6747_13955 [ARN41137.1]
CBM50
  A6747_01305 [ARN38757.1]
  A6747_15725 [ARN41472.1]
  A6747_22575 [ARN42764.1]
  A6747_02700 [ARN39018.1]
  A6747_02825 [ARN39041.1]
CBMnc+CBM22
  A6747_18230 [ARN41951.1]